A KEGG organism pathway
Organism: Ancylobacter pratisalsi (Prokaryotes > Bacteria > Alphaproteobacteria > Ancylobacter)
Genes are placed on KEGG's reference pathway by orthology. The organism may not use every step.

Reaction sequence 1 (genes listed for only part of it):
1) Malonyl-[acyl-carrier protein] => Malonyl-[acp] methyl ester. Reaction R09543. No gene is listed for this step.
2) Malonyl-[acp] methyl ester => 3-Ketoglutaryl-[acp] methyl ester. Malonyl-[acp] methyl ester + Malonyl-[acyl-carrier protein] <=> 3-Ketoglutaryl-[acp] methyl ester + CO2 + Acyl-carrier protein (R10115, EC 2.3.1.179, 2.3.1.41). Catalysed by 3-oxoacyl-[acyl-carrier-protein] synthase I: fabB (G3A50_08045); 3-oxoacyl-[acyl-carrier-protein] synthase II: fabF (G3A50_01505), G3A50_04115, G3A50_04120.
3) 3-Ketoglutaryl-[acp] methyl ester => 3-Hydroxyglutaryl-[acp] methyl ester. 3-Ketoglutaryl-[acp] methyl ester + NADPH + H+ <=> 3-Hydroxyglutaryl-[acp] methyl ester + NADP+ (R10116, EC 1.1.1.100). Catalysed by 3-oxoacyl-[acyl-carrier protein] reductase: fabG (G3A50_01515), G3A50_03640, G3A50_04125, G3A50_04910, G3A50_07485, G3A50_13105, G3A50_19100, G3A50_21120.
4) 3-Hydroxyglutaryl-[acp] methyl ester => Enoylglutaryl-[acp] methyl ester. 3-Hydroxyglutaryl-[acp] methyl ester <=> Enoylglutaryl-[acp] methyl ester + H2O (R10117, EC 4.2.1.59). Catalysed by 3-hydroxyacyl-[acyl-carrier-protein] dehydratase: G3A50_04110, fabZ (G3A50_19690).
5) Enoylglutaryl-[acp] methyl ester => Glutaryl-[acp] methyl ester. Enoylglutaryl-[acp] methyl ester + NADPH + H+ <=> Glutaryl-[acp] methyl ester + NADP+ (R10118, EC 1.3.1.10). Catalysed by enoyl-[acyl-carrier protein] reductase I: fabI (G3A50_08040), fabI (G3A50_08545).
6) Glutaryl-[acp] methyl ester => 3-Ketopimeloyl-[acp] methyl ester. Glutaryl-[acp] methyl ester + Malonyl-[acyl-carrier protein] <=> 3-Ketopimeloyl-[acp] methyl ester + CO2 + Acyl-carrier protein (R10119, EC 2.3.1.179, 2.3.1.41). Catalysed by 3-oxoacyl-[acyl-carrier-protein] synthase I: fabB; 3-oxoacyl-[acyl-carrier-protein] synthase II: fabF, G3A50_04115, G3A50_04120.
7) 3-Ketopimeloyl-[acp] methyl ester => 3-Hydroxypimeloyl-[acp] methyl ester. 3-Ketopimeloyl-[acp] methyl ester + NADPH + H+ <=> 3-Hydroxypimeloyl-[acp] methyl ester + NADP+ (R10120, EC 1.1.1.100). Catalysed by 3-oxoacyl-[acyl-carrier protein] reductase: fabG, G3A50_03640, G3A50_04125, G3A50_04910, G3A50_07485, G3A50_13105, G3A50_19100, G3A50_21120.
8) 3-Hydroxypimeloyl-[acp] methyl ester => Enoylpimeloyl-[acp] methyl ester. 3-Hydroxypimeloyl-[acp] methyl ester <=> Enoylpimeloyl-[acp] methyl ester + H2O (R10121, EC 4.2.1.59). Catalysed by 3-hydroxyacyl-[acyl-carrier-protein] dehydratase: G3A50_04110, fabZ.
9) Enoylpimeloyl-[acp] methyl ester => Pimeloyl-[acyl-carrier protein] methyl ester. Enoylpimeloyl-[acp] methyl ester + NADPH + H+ <=> Pimeloyl-[acyl-carrier protein] methyl ester + NADP+ (R10122, EC 1.3.1.10). Catalysed by enoyl-[acyl-carrier protein] reductase I: fabI.
10) Pimeloyl-[acyl-carrier protein] methyl ester => Pimeloyl-[acyl-carrier protein]. Reaction R09725. No gene is listed for this step.

Further reactions:
Biotin => Biotinyl-5'-AMP. ATP + Biotin <=> Diphosphate + Biotinyl-5'-AMP (R01074, EC 6.3.4.15). Catalysed by BirA family transcriptional regulator, biotin operon repressor / biotin---[acetyl-CoA-carboxylase] ligase: G3A50_19600.
Biotinyl-5'-AMP => Holo-[carboxylase]. Biotinyl-5'-AMP + Apo-[carboxylase] <=> AMP + Holo-[carboxylase] (R05145, EC 6.3.4.15). Catalysed by BirA family transcriptional regulator, biotin operon repressor / biotin---[acetyl-CoA-carboxylase] ligase: G3A50_19600.
Biotin sulfoxide => Biotin. Biotin sulfoxide + NADPH + H+ <=> Biotin + NADP+ + H2O (R10127, EC 1.-.-.-). Catalysed by biotin/methionine sulfoxide reductase: G3A50_13405.

Name of this pathway: Biotin metabolism - Ancylobacter pratisalsi
KEGG pathway apra00780
Class: Metabolism > Metabolism of cofactors and vitamins
